D-Glutamine and D-glutamate metabolism in unclassified Phascolarctobacterium (metagenomic species pangenome msp_0413)
Subsystem of Gut microbiome atlas model msp_0413, a genome-scale metabolic model of unclassified Phascolarctobacterium (metagenomic species pangenome msp_0413). It holds 4 reactions.
The model file names no subsystems; reactions are grouped by the subsystem or pathway that their identifiers have in BiGG, VMH, KEGG or MetaCyc, so a group may be only a fragment of its pathway.

reaction | equation | compartment | EC | gene rule | PMID
L-Glutamate racemase | L-Glutamate ⇌ D-Glutamate | cytosol | 5.1.1.3 | - | -
UDP-N-acetylmuramoyl-L-alanine:D-glutamate ligase(ADP-forming) | ATP + D-Glutamate + UDP-N-acetylmuramoyl-L-alanine → ADP + Phosphate + H+ + UDP-N-acetylmuramoyl-L-alanyl-D-glutamate | cytosol | 6.3.2.9 | - | -
D-Glutamine amidohydrolase | H2O + D-Glutamine → NH3 + D-Glutamate | cytosol | 3.5.1.2, 3.5.1.35, 3.5.1.38 | - | -
UDP-N-acetylmuramate:L-alanine ligase (ADP-forming) | ATP + L-Alanine + UDP-MurNAc → ADP + Phosphate + H+ + UDP-N-acetylmuramoyl-L-alanine | cytosol | 6.3.2.8 | - | -